A KEGG organism pathway
Organism: Mycobacterium pseudoshottsii (Prokaryotes > Bacteria > Actinomycetota > Mycobacterium)
Projected from a reference pathway through KEGG orthologs, so not all of it need apply to this organism.

## Reactions
  L-Asparagine => L-Aspartate. L-Asparagine + H2O <=> L-Aspartate + Ammonia (R00485, EC 3.5.1.1). Catalysed by L-asparaginase: ansA (MPSD_23950).
  3-Cyano-L-alanine => gamma-Glutamyl-beta-cyanoalanine. 3-Cyano-L-alanine + L-Glutamate <=> gamma-Glutamyl-beta-cyanoalanine + H2O (R03970, EC 2.3.2.2). Catalysed by gamma-glutamyltranspeptidase / glutathione hydrolase: ggtB (MPSD_37800), ggtA (MPSD_51100).
  3-Aminopropiononitrile => gamma-Glutamyl-beta-aminopropiononitrile. 3-Aminopropiononitrile + L-Glutamate <=> gamma-Glutamyl-beta-aminopropiononitrile + H2O (R03971, EC 2.3.2.2). Catalysed by gamma-glutamyltranspeptidase / glutathione hydrolase: ggtB, ggtA.
  Dhurrin => (S)-4-Hydroxymandelonitrile. Dhurrin + H2O <=> (S)-4-Hydroxymandelonitrile + beta-D-Glucose (R10035, EC 3.2.1.21). Catalysed by beta-glucosidase: bglS (MPSD_05320).
  Glycine <=> L-Serine. 5,10-Methylenetetrahydrofolate + Glycine + H2O <=> Tetrahydrofolate + L-Serine (R00945, EC 2.1.2.1). Catalysed by glycine hydroxymethyltransferase: glyA1 (MPSD_45170), glyA2 (MPSD_53950).
  Prunasin => Mandelonitrile. Prunasin + H2O <=> Mandelonitrile + D-Glucose (R02558, EC 3.2.1.21). Catalysed by beta-glucosidase: bglS.
  Amygdalin => Prunasin. Prunasin + D-Glucose <=> Amygdalin + H2O (R02985, EC 3.2.1.21). Catalysed by beta-glucosidase: bglS.
  Lotaustralin => (2R)-2-Hydroxy-2-methylbutanenitrile. Lotaustralin + H2O <=> (2R)-2-Hydroxy-2-methylbutanenitrile + beta-D-Glucose (R10039, EC 3.2.1.21). Catalysed by beta-glucosidase: bglS.
  Linamarin => Acetone cyanohydrin. Linamarin + H2O <=> Acetone cyanohydrin + beta-D-Glucose (R10040, EC 3.2.1.21). Catalysed by beta-glucosidase: bglS.

The pathway described above: Cyanoamino acid metabolism - Mycobacterium pseudoshottsii
KEGG pathway mpse00460
Class: Metabolism > Metabolism of other amino acids
